A KEGG organism pathway
Organism: Anaeromyxobacter oryzae (Prokaryotes > Bacteria > Myxococcota > Anaeromyxobacter)
The steps and any description are KEGG's general ones. This genome's genes are matched to them by orthology.

## Reaction sequence 1
(1) Pyruvate + Thiamin diphosphate => 2-(alpha-Hydroxyethyl)thiamine diphosphate. Pyruvate + Thiamin diphosphate <=> 2-(alpha-Hydroxyethyl)thiamine diphosphate + CO2 (R00014, EC 1.2.4.1). Catalysed by pyruvate dehydrogenase E1 component subunit alpha: bkdA1 (AMOR_56770), pdhA_2 (AMOR_12560); pyruvate dehydrogenase E1 component subunit beta: bkdA2 (AMOR_56760), AMOR_12550, pdhB_2 (AMOR_49590); pyruvate dehydrogenase E1 component: pdhA_1 (AMOR_01430).
(2) 2-(alpha-Hydroxyethyl)thiamine diphosphate + Enzyme N6-(lipoyl)lysine <=> [Dihydrolipoyllysine-residue acetyltransferase] S-acetyldihydrolipoyllysine + Thiamin diphosphate (R03270, EC 1.2.4.1). Catalysed by pyruvate dehydrogenase E1 component subunit alpha: bkdA1, pdhA_2; pyruvate dehydrogenase E1 component subunit beta: bkdA2, AMOR_12550, pdhB_2; pyruvate dehydrogenase E1 component: pdhA_1.
(3) [Dihydrolipoyllysine-residue acetyltransferase] S-acetyldihydrolipoyllysine => Acetyl-CoA + Enzyme N6-(dihydrolipoyl)lysine. Acetyl-CoA + Enzyme N6-(dihydrolipoyl)lysine <=> CoA + [Dihydrolipoyllysine-residue acetyltransferase] S-acetyldihydrolipoyllysine (R02569, EC 2.3.1.12). Catalysed by pyruvate dehydrogenase E2 component (dihydrolipoyllysine-residue acetyltransferase): pdhB_1 (AMOR_01440).
  Alternative to steps 1-3: Pyruvate => Acetyl-CoA. Pyruvate + CoA + NAD+ <=> Acetyl-CoA + CO2 + NADH + H+ (R00209, EC 1.2.1.104). Catalysed by pyruvate dehydrogenase E1 component subunit alpha: bkdA1, pdhA_2; pyruvate dehydrogenase E1 component subunit beta: bkdA2, AMOR_12550, pdhB_2; pyruvate dehydrogenase E1 component: pdhA_1; dihydrolipoyl dehydrogenase: AMOR_56680; pyruvate dehydrogenase E2 component (dihydrolipoyllysine-residue acetyltransferase): pdhB_1. Alternatively: 2 Reduced ferredoxin + Acetyl-CoA + CO2 + 2 H+ <=> 2 Oxidized ferredoxin + Pyruvate + CoA (R01196, EC 1.2.7.1). Catalysed by pyruvate ferredoxin oxidoreductase alpha subunit: AMOR_19390; pyruvate ferredoxin oxidoreductase beta subunit: AMOR_19380, AMOR_34180; 2-oxoisovalerate/pyruvate ferredoxin oxidoreductase gamma subunit: AMOR_34150; pyruvate-ferredoxin/flavodoxin oxidoreductase: AMOR_27740. Alternatively: Pyruvate + CoA + Oxidized flavodoxin <=> Acetyl-CoA + CO2 + Reduced flavodoxin (R10866, EC 1.2.8.1). Catalysed by pyruvate-ferredoxin/flavodoxin oxidoreductase: AMOR_27740.
(4) Enzyme N6-(dihydrolipoyl)lysine <=> Enzyme N6-(lipoyl)lysine. Enzyme N6-(dihydrolipoyl)lysine + NAD+ <=> Enzyme N6-(lipoyl)lysine + NADH + H+ (R07618, EC 1.8.1.4). Catalysed by dihydrolipoyl dehydrogenase: AMOR_56680.

## Reaction sequence 2
(1) Glycine + Lipoylprotein <=> [Protein]-S8-aminomethyldihydrolipoyllysine + CO2 (R03425, EC 1.4.4.2). Catalysed by glycine cleavage system P protein (glycine dehydrogenase) subunit 1: gcvPA (AMOR_51380); glycine cleavage system P protein (glycine dehydrogenase) subunit 2: AMOR_51370.
(2) [Protein]-S8-aminomethyldihydrolipoyllysine + Tetrahydrofolate <=> Dihydrolipoylprotein + 5,10-Methylenetetrahydrofolate + Ammonia (R04125, EC 2.1.2.10). Catalysed by glycine cleavage system T protein (aminomethyltransferase): AMOR_51400.
(3) Dihydrolipoylprotein <=> Lipoylprotein. Dihydrolipoylprotein + NAD+ <=> Lipoylprotein + NADH + H+ (R03815, EC 1.8.1.4). Catalysed by dihydrolipoyl dehydrogenase: AMOR_56680.
(4) From the substrate of step 2: Glycine + Tetrahydrofolate => Ammonia + 5,10-Methylenetetrahydrofolate. Glycine + Tetrahydrofolate + NAD+ <=> 5,10-Methylenetetrahydrofolate + Ammonia + CO2 + NADH + H+ (R01221, EC 1.4.1.27). Catalysed by glycine cleavage system P protein (glycine dehydrogenase) subunit 1: gcvPA; glycine cleavage system P protein (glycine dehydrogenase) subunit 2: AMOR_51370; dihydrolipoyl dehydrogenase: AMOR_56680; glycine cleavage system T protein (aminomethyltransferase): AMOR_51400; glycine cleavage system H protein: gcvH (AMOR_51390).

## Reaction sequence 3 (genes listed for only part of it)
(1) Octanoyl-[acp] => [Lipoyl-carrier protein E2]-N6-octanoyl-L-lysine. Reaction R12427. No gene is listed for this step.
(2) [Lipoyl-carrier protein E2]-N6-octanoyl-L-lysine => Enzyme N6-(dihydrolipoyl)lysine. [Lipoyl-carrier protein E2]-N6-octanoyl-L-lysine + [Fe-S] cluster scaffold protein carrying a [4Fe-4S]2+ cluster + 2 S-Adenosyl-L-methionine + 2 Reduced [2Fe-2S] ferredoxin + 8 H+ <=> Enzyme N6-(dihydrolipoyl)lysine + [Fe-S] cluster scaffold protein + 2 Hydrogen sulfide + 4 Fe2+ + 2 L-Methionine + 2 5'-Deoxyadenosine + 2 Oxidized [2Fe-2S] ferredoxin (R12423, EC 2.8.1.8). Catalysed by lipoyl synthase: lipA (AMOR_56780).
(3) From the substrate of step 1: Octanoyl-[acp] => [Glycine cleavage system H]-N6-octanoyl-L-lysine. Reaction R12428. No gene is listed for this step.
(4) [Glycine cleavage system H]-N6-octanoyl-L-lysine => Dihydrolipoylprotein. [Glycine cleavage system H]-N6-octanoyl-L-lysine + [Fe-S] cluster scaffold protein carrying a [4Fe-4S]2+ cluster + 2 S-Adenosyl-L-methionine + 2 Reduced [2Fe-2S] ferredoxin + 8 H+ <=> Dihydrolipoylprotein + [Fe-S] cluster scaffold protein + 2 Hydrogen sulfide + 4 Fe2+ + 2 L-Methionine + 2 5'-Deoxyadenosine + 2 Oxidized [2Fe-2S] ferredoxin (R12424, EC 2.8.1.8). Catalysed by lipoyl synthase: lipA.

## Further reactions
  Links Enzyme N6-(dihydrolipoyl)lysine + 2-Methylpropanoyl-CoA and [Dihydrolipoyllysine-residue (2-methylpropanoyl)transferase] S-(2-methylpropanoyl)dihydrolipoyllysine. 2-Methylpropanoyl-CoA + Enzyme N6-(dihydrolipoyl)lysine <=> CoA + [Dihydrolipoyllysine-residue (2-methylpropanoyl)transferase] S-(2-methylpropanoyl)dihydrolipoyllysine (R02662, EC 2.3.1.168). Catalysed by 2-oxoisovalerate dehydrogenase E2 component (dihydrolipoyl transacylase): AMOR_56750.
  Links Enzyme N6-(dihydrolipoyl)lysine + (S)-2-Methylbutanoyl-CoA and [Dihydrolipoyllysine-residue (2-methylpropanoyl)transferase] S-(2-methylbutanoyl)dihydrolipoyllysine. (S)-2-Methylbutanoyl-CoA + Enzyme N6-(dihydrolipoyl)lysine <=> CoA + [Dihydrolipoyllysine-residue (2-methylpropanoyl)transferase] S-(2-methylbutanoyl)dihydrolipoyllysine (R03174, EC 2.3.1.168). Catalysed by 2-oxoisovalerate dehydrogenase E2 component (dihydrolipoyl transacylase): AMOR_56750.
  Links Enzyme N6-(dihydrolipoyl)lysine + 3-Methylbutanoyl-CoA and [Dihydrolipoyllysine-residue (2-methylpropanoyl)transferase] S-(3-methylbutanoyl)dihydrolipoyllysine. 3-Methylbutanoyl-CoA + Enzyme N6-(dihydrolipoyl)lysine <=> CoA + [Dihydrolipoyllysine-residue (2-methylpropanoyl)transferase] S-(3-methylbutanoyl)dihydrolipoyllysine (R04097, EC 2.3.1.168). Catalysed by 2-oxoisovalerate dehydrogenase E2 component (dihydrolipoyl transacylase): AMOR_56750.
  2-Oxoglutarate + Thiamin diphosphate => 3-Carboxy-1-hydroxypropyl-ThPP. 2-Oxoglutarate + Thiamin diphosphate <=> 3-Carboxy-1-hydroxypropyl-ThPP + CO2 (R00621, EC 1.2.4.2). Catalysed by 2-oxoglutarate dehydrogenase E1 component: sucA (AMOR_34500).
  3-Carboxy-1-hydroxypropyl-ThPP + Enzyme N6-(lipoyl)lysine <=> [Dihydrolipoyllysine-residue succinyltransferase] S-succinyldihydrolipoyllysine + Thiamin diphosphate (R03316, EC 1.2.4.2). Catalysed by 2-oxoglutarate dehydrogenase E1 component: sucA.
  [Dihydrolipoyllysine-residue succinyltransferase] S-glutaryldihydrolipoyllysine => Enzyme N6-(dihydrolipoyl)lysine + Glutaryl-CoA. Glutaryl-CoA + Enzyme N6-(dihydrolipoyl)lysine <=> CoA + [Dihydrolipoyllysine-residue succinyltransferase] S-glutaryldihydrolipoyllysine (R02571, EC 2.3.1.61). Catalysed by 2-oxoglutarate dehydrogenase E2 component (dihydrolipoamide succinyltransferase): AMOR_34510.
  [Dihydrolipoyllysine-residue succinyltransferase] S-succinyldihydrolipoyllysine => Succinyl-CoA + Enzyme N6-(dihydrolipoyl)lysine. Succinyl-CoA + Enzyme N6-(dihydrolipoyl)lysine <=> CoA + [Dihydrolipoyllysine-residue succinyltransferase] S-succinyldihydrolipoyllysine (R02570, EC 2.3.1.61). Catalysed by 2-oxoglutarate dehydrogenase E2 component (dihydrolipoamide succinyltransferase): AMOR_34510.

Name of this pathway: Lipoic acid metabolism - Anaeromyxobacter oryzae
KEGG pathway aory00785
Class: Metabolism > Metabolism of cofactors and vitamins

## Modules complete in this genome
  Glycine cleavage system (M00621)
  Pyruvate oxidation, pyruvate => acetyl-CoA (M00307)
